L-arginine biosynthesis in Allomyces macrogynus ATCC 38327

Class: Amino-acid biosynthesis. Proteins placed by automatic annotation (unreviewed entries).

Sub-pathway: N(2)-acetyl-L-ornithine from L-glutamate
Step 1 of 4: amino-acid N-acetyltransferase (EC 2.3.1.1). Genes: AMAG_14834 (A0A0L0T5I3), AMAG_15302 (A0A0L0T8K4)
  L-glutamate + acetyl-CoA = N-acetyl-L-glutamate + CoA + H(+) [RHEA:24292]
Step 1 of 4: amino-acid N-acetyltransferase (EC 2.3.1.1); glutamate N-acetyltransferase (EC 2.3.1.35). Genes: AMAG_05766 (A0A0L0SD23), AMAG_12263 (A0A0L0SXI0)
  L-glutamate + acetyl-CoA = N-acetyl-L-glutamate + CoA + H(+) [RHEA:24292]
  N(2)-acetyl-L-ornithine + L-glutamate = N-acetyl-L-glutamate + L-ornithine [RHEA:15349]
Step 2 of 4: acetylglutamate kinase (EC 2.7.2.8). Genes: AMAG_09028 (A0A0L0SN76), AMAG_12019 (A0A0L0SYI9)
  N-acetyl-L-glutamate + ATP = N-acetyl-L-glutamyl 5-phosphate + ADP [RHEA:14629]

Not placed at a step:
Other members. Genes: AMAG_01226 (A0A0L0RZ17), AMAG_05415 (A0A0L0SBY1), AMAG_06644 (A0A0L0SEK8)
